Organism: Ceratophyllum demersum
Source: MapMan bin assignment (PLAZA 5.0)

Genes assigned to this bin (1):
- CDE06G0683

MapMan bin: Coenzyme metabolism > tetrapyrrol biosynthesis > siroheme biosynthesis > sirohydrochlorin ferrochelatase
Identifier: 7.12.3.2
Parent bin: Coenzyme metabolism > tetrapyrrol biosynthesis > siroheme biosynthesis
